Tetrahydrofolate biosynthesis in Winogradskyella aurantia

Class: Cofactor biosynthesis. Proteins placed by automatic annotation (unreviewed entries).

Sub-pathway: 2-amino-4-hydroxy-6-hydroxymethyl-7,8-dihydropteridine diphosphate from 7,8-dihydroneopterin triphosphate
Step 3 of 4: dihydroneopterin aldolase (EC 4.1.2.25). Genes: CA834_01680 (A0A265V038)
  7,8-dihydroneopterin = 6-hydroxymethyl-7,8-dihydropterin + glycolaldehyde [RHEA:10540]

Sub-pathway: 7,8-dihydrofolate from 2-amino-4-hydroxy-6-hydroxymethyl-7,8-dihydropteridine diphosphate and 4-aminobenzoate
Step 1 of 2: dihydropteroate synthase (EC 2.5.1.15). Genes: CA834_09720 (A0A265US79)
  (7,8-dihydropterin-6-yl)methyl diphosphate + 4-aminobenzoate = 7,8-dihydropteroate + diphosphate [RHEA:19949]

Not placed at a step:
Other members. Genes: CA834_12835 (A0A265UPH7), CA834_13025 (A0A265UPI2)
